GDP-L-fucose biosynthesis via de novo pathway in Streptomyces mexicanus

Class: Nucleotide-sugar biosynthesis. Proteins placed by automatic annotation (unreviewed entries).

Sub-pathway: GDP-L-fucose from GDP-alpha-D-mannose
Step 2 of 2: GDP-L-fucose synthase (EC 1.1.1.271). Genes: fcl (H1R13_28880, A0A7X1I5N5)
  GDP-beta-L-fucose + NADP(+) = GDP-4-dehydro-alpha-D-rhamnose + NADPH + H(+) [RHEA:18885]
